Tricarboxylic acid cycle in Acinetobacter pittii PHEA-2

Class: Carbohydrate metabolism. Proteins placed by automatic annotation (unreviewed entries).

Sub-pathway: succinate from succinyl-CoA (ligase route)
Step 1 of 1: succinate--CoA ligase (ADP-forming) (EC 6.2.1.5); succinate--CoA ligase (GDP-forming) (EC 6.2.1.4). Genes: sucD (BDGL_002145, F0KLX7), sucC (BDGL_002146, F0KLX8)
  succinate + ATP + CoA = succinyl-CoA + ADP + phosphate [RHEA:17661]
  GTP + succinate + CoA = succinyl-CoA + GDP + phosphate [RHEA:22120]

Sub-pathway: fumarate from succinate (eukaryal route)
Step 1 of 1: succinate dehydrogenase (EC 1.3.5.1). Genes: sdhA (BDGL_002153, F0KME4)
  a quinone + succinate = fumarate + a quinol [RHEA:40523]

Sub-pathway: (S)-malate from fumarate
Step 1 of 1: fumarate hydratase (EC 4.2.1.2). Genes: fumC (BDGL_001475, F0KGF2)
  (S)-malate = fumarate + H2O [RHEA:12460]

Sub-pathway: oxaloacetate from (S)-malate (quinone route)
Step 1 of 1: malate dehydrogenase (quinone) (EC 1.1.5.4). Genes: mqo (BDGL_000203, F0KG75)
  (S)-malate + a quinone = a quinol + oxaloacetate [RHEA:46012]

Sub-pathway: isocitrate from oxaloacetate
Step 1 of 2: citrate synthase (unknown stereospecificity) (EC 2.3.3.16); citrate (Si)-synthase (EC 2.3.3.1). Genes: gltA (BDGL_002157, F0KME8)
  oxaloacetate + acetyl-CoA + H2O = citrate + CoA + H(+) [RHEA:16845]
Step 1 of 2: citrate synthase (unknown stereospecificity) (EC 2.3.3.16); citrate (Si)-synthase (EC 2.3.3.1); 2-methylcitrate synthase (EC 2.3.3.5). Genes: prpC (BDGL_002999, F0KIT5)
  oxaloacetate + acetyl-CoA + H2O = citrate + CoA + H(+) [RHEA:16845]
  propanoyl-CoA + oxaloacetate + H2O = (2S,3S)-2-methylcitrate + CoA + H(+) [RHEA:23780]
Step 2 of 2: aconitate hydratase (EC 4.2.1.3). Genes: acnA (BDGL_003463, F0KMU6)
  citrate = D-threo-isocitrate [RHEA:10336]
Step 2 of 2: aconitate hydratase (EC 4.2.1.3); 2-methylisocitrate dehydratase (EC 4.2.1.99). Genes: acnB (BDGL_001615, F0KHQ6)
  citrate = D-threo-isocitrate [RHEA:10336]
  (2S,3R)-3-hydroxybutane-1,2,3-tricarboxylate = 2-methyl-cis-aconitate + H2O [RHEA:17941]

Not placed at a step:
Other members. Genes: sdhD (BDGL_002154, F0KME5)
